D-glycero-D-manno-heptose 7-phosphate biosynthesis in Arsenicibacter rosenii

Class: Carbohydrate biosynthesis. Proteins placed by automatic annotation (unreviewed entries).

Sub-pathway: D-glycero-alpha-D-manno-heptose 7-phosphate and D-glycero-beta-D-manno-heptose 7-phosphate from sedoheptulose 7-phosphate
Step 1 of 1: D-sedoheptulose-7-phosphate isomerase (EC 5.3.1.28). Genes: gmhA (BLX24_05120, A0A1S2VR04)
  2 D-sedoheptulose 7-phosphate = D-glycero-alpha-D-manno-heptose 7-phosphate + D-glycero-beta-D-manno-heptose 7-phosphate [RHEA:27489]
